# Ascorbate and aldarate metabolism - Massilia forsythiae
KEGG pathway mfy00053
Organism: Massilia forsythiae (Prokaryotes > Bacteria > Betaproteobacteria > Massilia)
Genes are placed on KEGG's reference pathway by orthology. The organism may not use every step.
Only part of this genome's gene assignments is listed here.
Class: Metabolism > Carbohydrate metabolism

UDP-GlcA/GalA biosynthesis, UDP-Glc => UDP-GlcA => UDP-GalA (module M00999, complete in this genome)
1) UDP-glucose => UDP-glucuronate. UDP-glucose + H2O + 2 NAD+ <=> UDP-glucuronate + 2 NADH + 2 H+ (R00286, EC 1.1.1.22). Catalysed by UDPglucose 6-dehydrogenase: HH212_01250, HH212_07670.
2) UDP-glucuronate <=> UDP-D-galacturonate (R01385, EC 5.1.3.6). Catalysed by UDP-glucuronate 4-epimerase: HH212_07665.

Further reactions
L-Galactose => L-Galactono-1,4-lactone. L-Galactose + NAD+ <=> L-Galactono-1,4-lactone + NADH + H+ (R07675, EC 1.1.1.122). Catalysed by D-threo-aldose 1-dehydrogenase: HH212_14320.
D-Glucuronolactone <=> D-Glucarate. D-Glucuronolactone + NAD+ + 2 H2O <=> D-Glucarate + NADH + H+ (R02957, EC 1.2.1.3). Catalysed by aldehyde dehydrogenase (NAD+): HH212_03190.
D-Glucarate <=> 5-Dehydro-4-deoxy-D-glucarate. D-Glucarate <=> 5-Dehydro-4-deoxy-D-glucarate + H2O (R02752, EC 4.2.1.40). Catalysed by glucarate dehydratase: gudD (HH212_18690), HH212_20130.
5-Dehydro-4-deoxy-D-glucarate <=> 2,5-Dioxopentanoate. 5-Dehydro-4-deoxy-D-glucarate <=> 2,5-Dioxopentanoate + H2O + CO2 (R02279, EC 4.2.1.41). Catalysed by 5-dehydro-4-deoxyglucarate dehydratase: kdgD (HH212_19420).
2,5-Dioxopentanoate <=> 2-Oxoglutarate. 2,5-Dioxopentanoate + NADP+ + H2O <=> 2-Oxoglutarate + NADPH + H+ (R00264, EC 1.2.1.26, 1.2.1.3). Catalysed by aldehyde dehydrogenase (NAD+): HH212_03190; 2,5-dioxopentanoate dehydrogenase: HH212_06010, HH212_20365.
D-Glucarate <=> 2-Dehydro-3-deoxy-D-glucarate. D-Glucarate <=> 2-Dehydro-3-deoxy-D-glucarate + H2O (R08056, EC 4.2.1.40). Catalysed by glucarate dehydratase: gudD, HH212_20130.
D-Galacturonate => D-Galactaro-1,5-lactone. D-Galacturonate + NAD+ <=> D-Galactaro-1,5-lactone + NADH + H+ (R10841, EC 1.1.1.203). Catalysed by uronate dehydrogenase: HH212_19405, HH212_20360.
L-Arabinonate <=> 2-Dehydro-3-deoxy-L-arabinonate. L-Arabinonate <=> 2-Dehydro-3-deoxy-L-arabinonate + H2O (R02522, EC 4.2.1.25). Catalysed by L-arabonate dehydrase: HH212_02000.
D-Galactarate <=> 5-Dehydro-4-deoxy-D-glucarate. D-Galactarate <=> 5-Dehydro-4-deoxy-D-glucarate + H2O (R05608, EC 4.2.1.42). Catalysed by galactarate dehydratase: garD (HH212_21795); L-talarate/galactarate dehydratase: HH212_21780.

Modules complete in this genome
UDP-GlcA/GalA biosynthesis, UDP-Glc => UDP-GlcA => UDP-GalA (M00999)
